Steroid biosynthesis in Leishmania major strain Friedlin
Subsystem of Path2Models BMID000000141763, a genome-scale metabolic model of Leishmania major strain Friedlin. It holds 17 reactions and 14 genes.
The model assigns no subsystems; reactions are grouped by the KEGG pathway of their KEGG reaction, so a group may be only a fragment of its pathway. Arrows are two-way because the pipeline did not curate directions.

reaction | equation | compartment | EC | gene rule | PMID
MNXR17337_i: R07486 | 2 H(+) + 5-dehydroavenasterol <=> avenasterol | intracellular | 1.14.21.6, 1.3.3.- | LMJF_23_1300 | -
MNXR15305_i: 5alpha-cholest-7-en-3beta-ol, NADH:oxygen 5-oxidoreductase | 2 H2O + cholesta-5,7-dien-3beta-ol + NAD(+) <=> H(+) + NADH(2-) + dioxygen + 5alpha-cholest-7-en-3beta-ol | intracellular | 1.14.21.6 | LMJF_23_1300 | -
MNXR3339_i: 5alpha-cholest-7-en-3beta-ol, NADPH:oxygen 5-oxidoreductase | 2 H2O + NADP(+) + cholesta-5,7-dien-3beta-ol <=> H(+) + dioxygen + NADPH + 5alpha-cholest-7-en-3beta-ol | intracellular | 1.14.21.6, 1.3.3.2 | LMJF_23_1300 or MetaCyc_G3IU_5023_MONOMER | -
MNXR33163_i: sterol,NADPH:oxygen oxidoreductase (14-methyl cleaving) | 4 H2O + formate + 3 NADP(+) + 4α-methyl-5α-ergosta-8,14,24(28)-trien-3β-ol <=> 2 H(+) + obtusifoliol + 3 dioxygen + 3 NADPH | intracellular | 1.14.13.70 | LMJF_11_1100 | -
MNXR3255_i: Lanosterol,NADPH:oxygen oxidoreductase (14-methyl cleaving) | 2 H(+) + 3 dioxygen + lanosterol + 3 NADPH <=> 4,4-dimethyl-5alpha-cholesta-8,14,24-trien-3beta-ol + 4 H2O + formate + 3 NADP(+) | intracellular | 1.14.13.70 | LMJF_11_1100 | -
MNXR1000_i: 4,4-dimethyl-5a-cholesta-8,24-dien-3b-ol:NADP+ D14-oxidoreductase | H(+) + 4,4-dimethyl-5alpha-cholesta-8,14,24-trien-3beta-ol + NADPH <=> NADP(+) + 14-demethyllanosterol | intracellular | 1.3.1.70 | LMJF_32_2320 or MetaCyc_G3IU_2308_MONOMER | -
MNXR1022_i: ergosterol:NADP+ Delta24(24(1))-oxidoreductase | H(+) + ergosta-5,7,22,24(28)-tetraen-3beta-ol + NADPH <=> NADP(+) + ergosterol | intracellular | 1.3.1.71 | LMJF_33_0680 or MetaCyc_G3IU_2047_MONOMER | -
MNXR60425_i: 5alpha-cholest-7-en-3beta-ol, NAD(P)H:oxygen 5-oxidoreductase | H(+) + ergosta-5,7,24(28)-trien-3beta-ol + NADPH <=> NADP(+) + episterol | intracellular | 1.14.21.6 | LMJF_23_1300 | -
MNXR60422_i: R07491 | episterol <=> ergosta-5,7,24(28)-trien-3beta-ol | intracellular | 1.14.21.6 | LMJF_23_1300 | -
MNXR55133_i: R07497 | fecosterol <=> episterol | intracellular | - | - | -
MNXR34688_i: R07483 | H(+) + NADPH + 4α-methyl-5α-ergosta-8,14,24(28)-trien-3β-ol <=> NADP(+) + 4α-methyl-5α-ergosta-8,24-dien-3β-ol | intracellular | 1.3.1.70 | LMJF_32_2320 | -
MNXR8602_i: presqualene-diphosphate diphosphate-lyase (reducing, squalene-forming) | H(+) + presqualene diphosphate + NADPH <=> diphosphate(3-) + squalene + NADP(+) | intracellular | 1.3.1.-, 1.3.1.96, 2.5.1.21 | LMJF_31_2940 or MetaCyc_G3IU_2580_MONOMER | -
MNXR4898_i: squalene,NADPH:oxygen oxidoreductase (2,3-epoxidizing) | H(+) + squalene + dioxygen + NADPH <=> (S)-2,3-epoxysqualene + H2O + NADP(+) | intracellular | 1.14.13.132, 1.14.99.7 | LMJF_13_1620 | -
MNXR59177_i: farnesyl-diphosphate:farnesyl-diphosphate farnesyltransferase | 2 Farnesyl diphosphate <=> diphosphate(3-) + presqualene diphosphate | intracellular | 2.5.1.-, 2.5.1.103, 2.5.1.21, 2.5.1.96 | LMJF_31_2940 | -
MNXR17333_i: R07481 | H(+) + S-adenosyl-L-homocysteine + 24-methylenecycloartanol <=> cycloartenol + S-adenosyl-L-methionine | intracellular | 2.1.1.41 | LMJF_36_2380 or LmSMT [LMJF_36_2390] | -
MNXR55901_i: S-Adenosyl-L-methionine:zymosterol C-methyltransferase | H(+) + fecosterol + S-adenosyl-L-homocysteine <=> S-adenosyl-L-methionine + zymosterol | intracellular | 2.1.1.41 | LMJF_36_2380 or LmSMT [LMJF_36_2390] or MetaCyc_G3IU_484_MONOMER or MetaCyc_G3IU_483_MONOMER | -
MNXR1851_i: delta8,24-Cholestadien-3beta-ol delta7-delta8-isomerase | 5alpha-cholesta-7,24-dien-3beta-ol <=> zymosterol | intracellular | 1.1.1.53, 5.3.3.1, 5.3.3.5 | - | -

Genes: LMJF_23_1300, MetaCyc_G3IU_5023_MONOMER, LMJF_33_0680, MetaCyc_G3IU_2047_MONOMER, LMJF_11_1100, LMJF_32_2320, LMJF_36_2380, LmSMT, MetaCyc_G3IU_2308_MONOMER, MetaCyc_G3IU_484_MONOMER, MetaCyc_G3IU_483_MONOMER, LMJF_31_2940, MetaCyc_G3IU_2580_MONOMER, LMJF_13_1620